Organism: Utricularia gibba
Source: MapMan bin assignment (PLAZA 5.0)

Biosynthesis (11):
unitig_0.g1354, unitig_21.g20765, unitig_21.g20960, unitig_21.g20984, unitig_22.g6719, unitig_22.g6720, unitig_22.g6776, unitig_22.g6936, unitig_8.g3019, unitig_899.g14943, unitig_899.g15025

Perception and signal transduction (4):
unitig_699.g19258, unitig_0.g1626, unitig_578.g16404, unitig_8.g3539

Conjugation and degradation (3):
unitig_736.g22816, unitig_899.g14809, unitig_52.g17110

MapMan bin: Phytohormone action > jasmonic acid
Identifier: 11.7
Parent bin: Phytohormone action
Child terms with annotated genes: Phytohormone action > jasmonic acid > biosynthesis (11); Phytohormone action > jasmonic acid > perception and signal transduction (4); Phytohormone action > jasmonic acid > conjugation and degradation (3)
